Organism: Marchantia polymorpha
Source: MapMan bin assignment (PLAZA 5.0)

Genes assigned to this bin (1):
- Mapoly0003s0058

MapMan bin: Redox homeostasis > tocopherol biosynthesis > MPBQ-methyltransferase (VTE3)
Identifier: 10.6.4
Parent bin: Redox homeostasis > tocopherol biosynthesis
